Entner-Doudoroff pathway in Roseobacter litoralis Och 149

Class: Carbohydrate metabolism. Proteins placed by automatic annotation (unreviewed entries).

Member: phosphogluconate dehydratase (EC 4.2.1.12). Genes: edd (RLO149_c015610, F7ZG16)
  6-phospho-D-gluconate = 2-dehydro-3-deoxy-6-phospho-D-gluconate + H2O [RHEA:17277]
